L-lysine biosynthesis via DAP pathway in Mesorhizobium atlanticum

Class: Amino-acid biosynthesis. Proteins placed by automatic annotation (unreviewed entries).

Sub-pathway: (S)-tetrahydrodipicolinate from L-aspartate
Step 1 of 4: aspartate kinase (EC 2.7.2.4). Genes: DPM35_31460 (A0A330GH24)
  L-aspartate + ATP = 4-phospho-L-aspartate + ADP [RHEA:23776]
Step 2 of 4: aspartate-semialdehyde dehydrogenase (EC 1.2.1.11). Genes: asd (DPM35_18700, A0A330GPF2)
  L-aspartate 4-semialdehyde + phosphate + NADP(+) = 4-phospho-L-aspartate + NADPH + H(+) [RHEA:24284]
Step 3 of 4: 4-hydroxy-tetrahydrodipicolinate synthase (EC 4.3.3.7). Genes: dapA (DPM35_02455, A0A330GXV9)
  L-aspartate 4-semialdehyde + pyruvate = (2S,4S)-4-hydroxy-2,3,4,5-tetrahydrodipicolinate + H2O + H(+) [RHEA:34171]
Step 4 of 4: 4-hydroxy-tetrahydrodipicolinate reductase (EC 1.17.1.8). Genes: dapB (DPM35_19255, A0A330GPB3), dapB (DPM35_01335, A0A330GXU2)
  (S)-2,3,4,5-tetrahydrodipicolinate + NAD(+) + H2O = (2S,4S)-4-hydroxy-2,3,4,5-tetrahydrodipicolinate + NADH + H(+) [RHEA:35323]
  (S)-2,3,4,5-tetrahydrodipicolinate + NADP(+) + H2O = (2S,4S)-4-hydroxy-2,3,4,5-tetrahydrodipicolinate + NADPH + H(+) [RHEA:35331]

Sub-pathway: LL-2,6-diaminopimelate from (S)-tetrahydrodipicolinate (succinylase route)
Step 1 of 3: 2,3,4,5-tetrahydropyridine-2,6-dicarboxylate N-succinyltransferase (EC 2.3.1.117). Genes: dapD (DPM35_19855, A0A330GU86)
  (S)-2,3,4,5-tetrahydrodipicolinate + succinyl-CoA + H2O = (S)-2-succinylamino-6-oxoheptanedioate + CoA [RHEA:17325]
Step 3 of 3: succinyl-diaminopimelate desuccinylase (EC 3.5.1.18). Genes: dapE (DPM35_19835, A0A330GPZ7)
  N-succinyl-(2S,6S)-2,6-diaminopimelate + H2O = (2S,6S)-2,6-diaminopimelate + succinate [RHEA:22608]

Sub-pathway: DL-2,6-diaminopimelate from LL-2,6-diaminopimelate
Step 1 of 1: diaminopimelate epimerase (EC 5.1.1.7). Genes: dapF (DPM35_18430, A0A330GYC1)
  (2S,6S)-2,6-diaminopimelate = meso-2,6-diaminopimelate [RHEA:15393]

Sub-pathway: L-lysine from DL-2,6-diaminopimelate
Step 1 of 1: diaminopimelate decarboxylase (EC 4.1.1.20). Genes: lysA (DPM35_22775, A0A330GQI4)
  meso-2,6-diaminopimelate + H(+) = L-lysine + CO2 [RHEA:15101]
